A KEGG organism pathway
Organism: Proteus columbae (Prokaryotes > Bacteria > Enterobacteria > Proteus)
Projected from a reference pathway through KEGG orthologs, so not all of it need apply to this organism.
Only part of this genome's gene assignments is listed here.

Reactions
* Succinate + Quinone => Fumarate + Hydroquinone. Quinone + Succinate <=> Hydroquinone + Fumarate (R02164, EC 1.3.5.1). Catalysed by succinate dehydrogenase flavoprotein subunit: sdhA (F1325_05230); succinate dehydrogenase iron-sulfur subunit: F1325_05235; succinate dehydrogenase cytochrome b subunit: sdhC (F1325_05220); succinate dehydrogenase membrane anchor subunit: sdhD (F1325_05225); succinate dehydrogenase flavoprotein subunit: frdA (F1325_02265); succinate dehydrogenase iron-sulfur subunit: F1325_02260; succinate dehydrogenase subunit C: frdC (F1325_02255); succinate dehydrogenase subunit D: frdD (F1325_02250).
* Ubiquinone + NADH + H+ => Ubiquinol + NAD+. Ubiquinone + NADH + H+ + 4 H+ <=> Ubiquinol + NAD+ + 4 H+ (R11945, EC 7.1.1.2). Catalysed by NADH-quinone oxidoreductase subunit A: F1325_12410; NADH-quinone oxidoreductase subunit B: F1325_12405; NADH-quinone oxidoreductase subunit E: nuoE (F1325_12395); NADH-quinone oxidoreductase subunit F: nuoF (F1325_12390); NADH-quinone oxidoreductase subunit G: nuoG (F1325_12385); NADH-quinone oxidoreductase subunit H: nuoH (F1325_12380); NADH-quinone oxidoreductase subunit I: nuoI (F1325_12375); NADH-quinone oxidoreductase subunit J: nuoJ (F1325_12370); NADH-quinone oxidoreductase subunit K: nuoK (F1325_12365); NADH-quinone oxidoreductase subunit L: nuoL (F1325_12360); NADH-quinone oxidoreductase subunit M: nuoM (F1325_12355); NADH-quinone oxidoreductase subunit N: nuoN (F1325_12350); NADH-quinone oxidoreductase subunit C/D: nuoC (F1325_12400).

Other genes on the map
* cydX (F1325_05270): cytochrome bd-I oxidase subunit CydX [K00424; EC 7.1.1.7]
* cydA (F1325_05260): cytochrome ubiquinol oxidase subunit I [K00425; EC 7.1.1.7]
* F1325_10335: cytochrome ubiquinol oxidase subunit I [K00425; EC 7.1.1.7]
* cydB (F1325_05265): cytochrome d ubiquinol oxidase subunit II [K00426; EC 7.1.1.7]
* cydB (F1325_10340): cytochrome d ubiquinol oxidase subunit II [K00426; EC 7.1.1.7]
* ppk1 (F1325_11090): polyphosphate kinase 1 [K00937; EC 2.7.4.1]
* F1325_01360: inorganic diphosphatase [K01507; EC 3.6.1.1]
* atpB (F1325_18850): F-type H+-transporting ATPase subunit a [K02108]
* atpF (F1325_18860): F-type H+-transporting ATPase subunit b [K02109]
* atpE (F1325_18855): F-type H+-transporting ATPase subunit c [K02110]
* atpA (F1325_18870): F0F1 ATP synthase subunit alpha [K02111; EC 7.1.2.2, 7.2.2.1]
* atpD (F1325_18880): F0F1 ATP synthase subunit beta [K02112; EC 7.1.2.2, 7.2.2.1]
* atpH (F1325_18865): F-type H+-transporting ATPase subunit delta [K02113]
* atpC (F1325_18885): F-type H+-transporting ATPase subunit epsilon [K02114]
* atpG (F1325_18875): F-type H+-transporting ATPase subunit gamma [K02115]
* cyoE (F1325_03440): protoheme IX farnesyltransferase [K02257; EC 2.5.1.141]
* F1325_03460: cytochrome o ubiquinol oxidase subunit II [K02297; EC 7.1.1.3]
* F1325_03455: cytochrome o ubiquinol oxidase subunit I [K02298; EC 7.1.1.3]
* F1325_03450: cytochrome o ubiquinol oxidase subunit III [K02299]
* F1325_07675: NAD(P)/FAD-dependent oxidoreductase [K03885; EC 1.6.5.9]

Name of this pathway: Oxidative phosphorylation - Proteus columbae
KEGG pathway pcol00190
Class: Metabolism > Energy metabolism

Modules complete in this genome
* Fumarate reductase, prokaryotes (M00150)
* Cytochrome bd ubiquinol oxidase (M00153)
* NADH:quinone oxidoreductase, prokaryotes (M00144)
* Succinate dehydrogenase, prokaryotes (M00149)
* F-type ATPase, prokaryotes and chloroplasts (M00157)
